Pathway: Tryptophan metabolism - Streptococcus lingualis
KEGG pathway slin00380
Organism: Streptococcus lingualis (Prokaryotes > Bacteria > Bacilli > Streptococcus)
The steps and any description are KEGG's general ones. This genome's genes are matched to them by orthology.
Only part of this genome's gene assignments is listed here.
Class: Metabolism > Amino acid metabolism

[Reactions]
2-Oxoadipate => Glutaryl-CoA. 2-Oxoadipate + CoA + NAD+ <=> Glutaryl-CoA + CO2 + NADH + H+ (R01933, EC 1.2.1.-). Catalysed by dihydrolipoyl dehydrogenase: lpdA (SM123_05615).
